Urea degradation in Roseovarius mucosus

Class: Nitrogen metabolism. Proteins placed by automatic annotation (unreviewed entries).

Sub-pathway: CO(2) and NH(3) from urea (urease route)
Step 1 of 1: urease (EC 3.5.1.5). Genes: ureC (ROSMUCSMR3_01155, A0A1V0RLK3), ureA (ROSMUCSMR3_01156, A0A1V0RLP0), ureA1 (ROSMUCSMR3_02574, A0A1V0RQJ0), ureC1 (ROSMUCSMR3_02577, A0A1V0RQR6), ureB (ROSMUCSMR3_02576, A0A1V0RQW8)
  urea + 2 H2O + H(+) = hydrogencarbonate + 2 NH4(+) [RHEA:20557]
